# Benzoate degradation - Comamonas endophytica
KEGG pathway cenp00362
Organism: Comamonas endophytica (Prokaryotes > Bacteria > Betaproteobacteria > Comamonas)
Derived from the reference map by orthology, which does not show that the pathway is active here.
Class: Metabolism > Xenobiotics biodegradation and metabolism

## Catechol ortho-cleavage, catechol => 3-oxoadipate (module M00568, partly present)
(1) Catechol => cis,cis-Muconate. Reaction R00817. No gene is listed for this step.
(2) cis,cis-Muconate <=> (S)-5-Oxo-2,5-dihydrofuran-2-acetate (R06989, EC 5.5.1.1). Catalysed by muconate cycloisomerase: M9799_11915.
(3) (S)-5-Oxo-2,5-dihydrofuran-2-acetate <=> 2-Oxo-2,3-dihydrofuran-5-acetate (R06990, EC 5.3.3.4). Catalysed by muconolactone D-isomerase: catC (M9799_11920).
(4) 2-Oxo-2,3-dihydrofuran-5-acetate => 3-Oxoadipate. 2-Oxo-2,3-dihydrofuran-5-acetate + H2O <=> 3-Oxoadipate (R02991, EC 3.1.1.24). Catalysed by 3-oxoadipate enol-lactonase: M9799_11930.

## Further reactions
- Cyclohexane-1-carboxylate => trans-4-Hydroxycyclohexanecarboxylate. Cyclohexane-1-carboxylate + 2 Reduced ferredoxin + Oxygen + 2 H+ <=> trans-4-Hydroxycyclohexanecarboxylate + 2 Oxidized ferredoxin + H2O (R13327, EC 1.14.15.40). Catalysed by 3-phenylpropionate/trans-cinnamate dioxygenase ferredoxin reductase component: M9799_07575; ferredoxin, 2Fe-2S: M9799_07580, fdx (M9799_16065).
- 2-Hydroxymuconate <=> gamma-Oxalocrotonate (R03966, EC 5.3.2.6). Catalysed by 4-oxalocrotonate tautomerase: M9799_09360.
- 3-Oxoadipyl-CoA => Succinyl-CoA + Acetyl-CoA. Succinyl-CoA + Acetyl-CoA <=> CoA + 3-Oxoadipyl-CoA (R00829, EC 2.3.1.16, 2.3.1.174). Catalysed by acetyl-CoA acyltransferase: M9799_10445, M9799_15445, M9799_17700; 3-oxoadipyl-CoA thiolase: pcaF (M9799_16010).
- 2-Carboxy-2,5-dihydro-5-oxofuran-2-acetate <=> 2-Oxo-2,3-dihydrofuran-5-acetate. 2-Carboxy-2,5-dihydro-5-oxofuran-2-acetate <=> 2-Oxo-2,3-dihydrofuran-5-acetate + CO2 (R03470, EC 4.1.1.44). Catalysed by 4-carboxymuconolactone decarboxylase: pcaC (M9799_16915), M9799_19590, pcaC (M9799_19655).
- 3,4-Dihydroxybenzoate => 4-Carboxy-2-hydroxymuconate semialdehyde. 3,4-Dihydroxybenzoate + Oxygen <=> 4-Carboxy-2-hydroxymuconate semialdehyde (R01632, EC 1.13.11.8). Catalysed by protocatechuate 4,5-dioxygenase, alpha chain: ligA (M9799_00855); protocatechuate 4,5-dioxygenase, beta chain: M9799_00850.
- Parapyruvate => Pyruvate. Parapyruvate <=> 2 Pyruvate (R00008, EC 4.1.3.17). Catalysed by 4-hydroxy-4-methyl-2-oxoglutarate aldolase: ligK (M9799_00865), M9799_07745, M9799_18850.
- 4-Hydroxybenzoate <=> 3,4-Dihydroxybenzoate. 4-Hydroxybenzoate + Oxygen + NADPH + H+ <=> 3,4-Dihydroxybenzoate + NADP+ + H2O (R01298, EC 1.14.13.2). Catalysed by p-hydroxybenzoate 3-monooxygenase: pobA (M9799_00820).
- 3-Hydroxypimeloyl-CoA => 3-Oxopimeloyl-CoA. 3-Hydroxypimeloyl-CoA + NAD+ <=> 3-Oxopimeloyl-CoA + NADH + H+ (R05305, EC 1.1.1.35). Catalysed by 3-hydroxyacyl-CoA dehydrogenase: M9799_10440, M9799_15440, M9799_17705.
- 3-Oxopimeloyl-CoA => Glutaryl-CoA. 3-Oxopimeloyl-CoA + CoA <=> Glutaryl-CoA + Acetyl-CoA (R05586, EC 2.3.1.16). Catalysed by acetyl-CoA acyltransferase: M9799_10445, M9799_15445, M9799_17700.
- Glutaryl-CoA => Crotonoyl-CoA. Glutaryl-CoA + Electron-transferring flavoprotein <=> Crotonoyl-CoA + Reduced electron-transferring flavoprotein + CO2 (R02488, EC 1.3.8.6). Catalysed by glutaryl-CoA dehydrogenase: M9799_11905.
- Crotonoyl-CoA => (S)-3-Hydroxybutanoyl-CoA. (S)-3-Hydroxybutanoyl-CoA <=> Crotonoyl-CoA + H2O (R03026, EC 4.2.1.17). Catalysed by enoyl-CoA hydratase: M9799_11040.
- (S)-3-Hydroxybutanoyl-CoA => Acetoacetyl-CoA. (S)-3-Hydroxybutanoyl-CoA + NADP+ <=> Acetoacetyl-CoA + NADPH + H+ (R01976, EC 1.1.1.157). Catalysed by 3-hydroxybutyryl-CoA dehydrogenase: M9799_10025.
- Acetoacetyl-CoA => Acetyl-CoA. 2 Acetyl-CoA <=> CoA + Acetoacetyl-CoA (R00238, EC 2.3.1.16, 2.3.1.9). Catalysed by acetyl-CoA C-acetyltransferase: M9799_06450, M9799_08230, M9799_11880, M9799_16580; acetyl-CoA acyltransferase: M9799_10445, M9799_15445, M9799_17700.
- 2-Hydroxy-2-hydropyrone-4,6-dicarboxylate => 2-Pyrone-4,6-dicarboxylate. 2-Hydroxy-2-hydropyrone-4,6-dicarboxylate + NAD+ <=> 2-Pyrone-4,6-dicarboxylate + NADH + H+ (R04278, EC 1.1.1.312). Catalysed by 2-hydroxy-4-carboxymuconate semialdehyde hemiacetal dehydrogenase: M9799_00845.
- 2-Pyrone-4,6-dicarboxylate => (1E)-4-Oxobut-1-ene-1,2,4-tricarboxylate. 2-Pyrone-4,6-dicarboxylate + H2O <=> (1E)-4-Oxobut-1-ene-1,2,4-tricarboxylate (R04277, EC 3.1.1.57). Catalysed by 2-pyrone-4,6-dicarboxylate lactonase: M9799_00860, M9799_14165.
- (1E)-4-Oxobut-1-ene-1,2,4-tricarboxylate => 4-Carboxy-4-hydroxy-2-oxoadipate. 4-Carboxy-4-hydroxy-2-oxoadipate <=> (1E)-4-Oxobut-1-ene-1,2,4-tricarboxylate + H2O (R04478, EC 4.2.1.83). Catalysed by 4-oxalmesaconate hydratase: M9799_00870, M9799_13110.
- 4-Carboxy-4-hydroxy-2-oxoadipate <=> Oxaloacetate + Pyruvate (R00350, EC 4.1.3.17). Catalysed by 4-hydroxy-4-methyl-2-oxoglutarate aldolase: ligK, M9799_07745, M9799_18850.
- (1E)-4-Oxobut-1-ene-1,2,4-tricarboxylate <=> (1E,3E)-4-Hydroxybuta-1,3-diene-1,2,4-tricarboxylate (R07839, EC 5.3.2.8). Catalysed by 4-oxalomesaconate tautomerase: M9799_00880.
- 2-Hydroxy-2-hydropyrone-4,6-dicarboxylate => 2-Pyrone-4,6-dicarboxylate. 2-Hydroxy-2-hydropyrone-4,6-dicarboxylate + NADP+ <=> 2-Pyrone-4,6-dicarboxylate + NADPH + H+ (R04279, EC 1.1.1.312). Catalysed by 2-hydroxy-4-carboxymuconate semialdehyde hemiacetal dehydrogenase: M9799_00845.

## Other genes on the map
- M9799_16000: 3-oxoacid CoA-transferase subunit
- M9799_16005: 3-oxoacid CoA-transferase subunit
- M9799_07960: fumarylacetoacetate hydrolase family protein
- M9799_14835: fumarylacetoacetate hydrolase family protein
